# Quorum sensing - Sulfurisphaera tokodaii
KEGG pathway sto02024
Organism: Sulfurisphaera tokodaii (Prokaryotes > Archaea > Thermoproteota > Sulfurisphaera)
Derived from the reference map by orthology, which does not show that the pathway is active here.
Class: Cellular Processes > Cellular community - prokaryotes

[Genes]
- trpE (STK_12290): anthranilate synthase component I [K01657; EC 4.1.3.27]
- trpG (STK_12280): anthranilate synthase component II [K01658; EC 4.1.3.27]
- STK_19600: putative glycosyltransferase [K12990; EC 2.4.1.-]
- STK_10120: putative APC family transporter [K20265]
- STK_16070: putative APC family transporter [K20265]
- fadD (STK_11120): long-chain-fatty-acid--CoA ligase [K01897; EC 6.2.1.3]
- STK_13880: putative acyl-CoA synthetase [K01897; EC 6.2.1.3]
- cbtA (STK_25340): cellobiose ABC transporter cellobiose-binding protein [K02035]
- STK_25390: putative ABC transporter substrate-binding protein [K02035]
- STK_07040: ABC transporter permease protein [K02033]
- STK_16490: putative peptide ABC transporter permease protein [K02033]
- cbtB (STK_25350): cellobiose ABC transporter permease protein [K02033]
- STK_07020: ABC transporter permease protein [K02034]
- STK_16480: putative peptide ABC transporter permease protein [K02034]
- cbtC (STK_25320): cellobiose ABC transporter permease protein [K02034]
- STK_25410: putative ABC transporter permease protein [K02034]
- STK_07010: ABC transporter ATP-binding protein [K02031]
- STK_16470: putative peptide ABC transporter ATP-binding protein [K02031]
- cbtD (STK_25360): cellobiose ABC transporter ATP-binding protein [K02031]
- STK_25420: putative ABC transporter ATP-binding protein [K02031]
- STK_07000: ABC transporter ATP-binding protein [K02032]
- cbtF (STK_25370): cellobiose ABC transporter ATP-binding protein [K02032]
- STK_25430: putative ABC transporter ATP-binding protein [K02032]
- secY (STK_04110): preprotein translocase SecY subunit [K03076]
- STK_13700: putative signal recognition particle receptor alpha subunit [K03110]
- srp54 (STK_12970): signal recognition particle 54 kDa protein [K03106; EC 3.6.5.4]
